RNA degradation - Tannerella serpentiformis
KEGG pathway toh03018
Organism: Tannerella serpentiformis (Prokaryotes > Bacteria > Bacteroidota > Tannerella)
Derived from the reference map by orthology, which does not show that the pathway is active here.
Only part of this genome's gene assignments is listed here.
Class: Genetic Information Processing > Folding, sorting and degradation

The correct processing, quality control and turnover of cellular RNA molecules are critical to many aspects in the expression of genetic information. In eukaryotes, two major pathways of mRNA decay exist and both pathways are initiated by poly(A) shortening of the mRNA. In the 5' to 3' pathway, this is followed by decapping which then permits the 5' to 3' exonucleolytic degradation of transcripts. In the 3' to 5' pathway, the exosome, a large multisubunit complex, plays a key role. The exosome exists in archaeal cells, too. In bacteria, endoribonuclease E, a key enzyme involved in RNA decay and processing, organizes a protein complex called degradosome. RNase E or R interacts with the phosphate-dependent exoribonuclease polynucleotide phosphorylase, DEAD-box helicases, and additional factors in the RNA-degrading complex.

## Genes
pfkA (BCB71_10810): 6-phosphofructokinase 1 [K00850; EC 2.7.1.11]
ppk1 (BCB71_09200): polyphosphate kinase [K00937; EC 2.7.4.1]
pnp (BCB71_08680): polyribonucleotide nucleotidyltransferase [K00962; EC 2.7.7.8]
BCB71_03505: phosphopyruvate hydratase [K01689; EC 4.2.1.11]
BCB71_08455: RecQ family ATP-dependent DNA helicase [K03654; EC 5.6.2.4]
groL (BCB71_09105): chaperonin GroEL [K04077; EC 5.6.1.7]
BCB71_04665: ATP-dependent helicase [K11927; EC 5.6.2.7]
rnr (BCB71_10845): ribonuclease R [K12573; EC 3.1.13.1]
rny (BCB71_08430): ribonucrease Y [K18682; EC 3.1.-.-]
